GMP biosynthesis in Vreelandella nanhaiensis

Class: Purine metabolism. Proteins placed by automatic annotation (unreviewed entries).

Sub-pathway: GMP from XMP (L-Gln route)
Step 1 of 1: GMP synthase (glutamine-hydrolyzing) (EC 6.3.5.2). Genes: guaA (ELY38_01805, A0A433KXM0)
  XMP + L-glutamine + ATP + H2O = GMP + L-glutamate + AMP + diphosphate + 2 H(+) [RHEA:11680]
